# Glycine, serine and threonine metabolism - Geomonas diazotrophica
KEGG pathway gnt00260
Organism: Geomonas diazotrophica (Prokaryotes > Bacteria > Thermodesulfobacteriota > Geomonas)
The steps and any description are KEGG's general ones. This genome's genes are matched to them by orthology.
Class: Metabolism > Amino acid metabolism

Serine is derived from 3-phospho-D-glycerate, an intermediate of glycolysis, and glycine is derived from serine. Threonine is an essential amino acid, which animals cannot synthesize. In bacteria and plants, threonine is derived from aspartate.

Glycine cleavage system (module M00621, complete in this genome):
1) Glycine + Lipoylprotein <=> [Protein]-S8-aminomethyldihydrolipoyllysine + CO2 (R03425, EC 1.4.4.2). Catalysed by glycine cleavage system P protein (glycine dehydrogenase) subunit 1: gcvPA (KP003_00825); glycine cleavage system P protein (glycine dehydrogenase) subunit 2: gcvPB (KP003_00830).
2) [Protein]-S8-aminomethyldihydrolipoyllysine + Tetrahydrofolate <=> Dihydrolipoylprotein + 5,10-Methylenetetrahydrofolate + Ammonia (R04125, EC 2.1.2.10). Catalysed by glycine cleavage system T protein (aminomethyltransferase): gcvT (KP003_00815).
3) Dihydrolipoylprotein => Lipoylprotein. Dihydrolipoylprotein + NAD+ <=> Lipoylprotein + NADH + H+ (R03815, EC 1.8.1.4). Catalysed by dihydrolipoyl dehydrogenase: lpdA (KP003_02460).
4) From the substrate of step 2: Glycine + Tetrahydrofolate => Ammonia + 5,10-Methylenetetrahydrofolate. Glycine + Tetrahydrofolate + NAD+ <=> 5,10-Methylenetetrahydrofolate + Ammonia + CO2 + NADH + H+ (R01221, EC 1.4.1.27). Catalysed by glycine cleavage system P protein (glycine dehydrogenase) subunit 1: gcvPA; glycine cleavage system P protein (glycine dehydrogenase) subunit 2: gcvPB; dihydrolipoyl dehydrogenase: lpdA; glycine cleavage system T protein (aminomethyltransferase): gcvT; glycine cleavage system H protein: gcvH (KP003_00820), gcvH (KP003_11835).

Threonine biosynthesis, aspartate => homoserine => threonine (module M00018, partly present):
1) L-Aspartate => 4-Phospho-L-aspartate. ATP + L-Aspartate <=> ADP + 4-Phospho-L-aspartate (R00480, EC 2.7.2.4). Catalysed by aspartate kinase: KP003_13270.
2) 4-Phospho-L-aspartate => L-Aspartate 4-semialdehyde. L-Aspartate 4-semialdehyde + Orthophosphate + NADP+ <=> 4-Phospho-L-aspartate + NADPH + H+ (R02291, EC 1.2.1.11). Catalysed by aspartate-semialdehyde dehydrogenase: KP003_15620, asd (KP003_15625).
3) L-Aspartate 4-semialdehyde <=> L-Homoserine. L-Homoserine + NAD+ <=> L-Aspartate 4-semialdehyde + NADH + H+ (R01773, EC 1.1.1.3). Catalysed by homoserine dehydrogenase: KP003_05195. Alternatively: L-Homoserine + NADP+ <=> L-Aspartate 4-semialdehyde + NADPH + H+ (R01775, EC 1.1.1.3). Catalysed by homoserine dehydrogenase: KP003_05195.
4) L-Homoserine => O-Phospho-L-homoserine. Reaction R01771. No gene is listed for this step.
5) O-Phospho-L-homoserine => L-Threonine. O-Phospho-L-homoserine + H2O <=> L-Threonine + Orthophosphate (R01466, EC 4.2.3.1). Catalysed by threonine synthase: thrC (KP003_13085).

Further reactions:
  Glycine <=> L-Serine. 5,10-Methylenetetrahydrofolate + Glycine + H2O <=> Tetrahydrofolate + L-Serine (R00945, EC 2.1.2.1). Catalysed by glycine hydroxymethyltransferase: KP003_04840.
  L-Serine => Pyruvate. L-Serine <=> Pyruvate + Ammonia (R00220, EC 4.3.1.19). Catalysed by threonine dehydratase: ilvA (KP003_17690).
  3-Phospho-D-glycerate <=> 3-Phosphonooxypyruvate. 3-Phospho-D-glycerate + NAD+ <=> 3-Phosphonooxypyruvate + NADH + H+ (R01513, EC 1.1.1.95). Catalysed by D-3-phosphoglycerate dehydrogenase / 2-oxoglutarate reductase: serA (KP003_08235).
  L-Threonine <=> Glycine. L-Threonine <=> Glycine + Acetaldehyde (R00751, EC 4.1.2.48). Catalysed by threonine aldolase: KP003_10585, ltaE (KP003_16255).
  Glycine <=> L-2-Amino-3-oxobutanoic acid. Acetyl-CoA + Glycine <=> CoA + L-2-Amino-3-oxobutanoic acid (R00371, EC 2.3.1.29). Catalysed by glycine C-acetyltransferase: bioF (KP003_15995), KP003_19835.
  Glycine <=> L-Allothreonine. L-Allothreonine <=> Glycine + Acetaldehyde (R06171, EC 4.1.2.48). Catalysed by threonine aldolase: KP003_10585, ltaE.
  L-Threonine => 2-Oxobutanoate. L-Threonine <=> 2-Oxobutanoate + Ammonia (R00996, EC 4.3.1.19). Catalysed by threonine dehydratase: ilvA.
  L-Threonine => L-2-Amino-3-oxobutanoic acid. L-Threonine + NAD+ <=> L-2-Amino-3-oxobutanoic acid + NADH + H+ (R01465, EC 1.1.1.103). Catalysed by threonine 3-dehydrogenase: tdh (KP003_19840).
  L-Serine => Phosphatidylserine. CDP-diacylglycerol + L-Serine <=> CMP + Phosphatidylserine (R01800, EC 2.7.8.8). Catalysed by CDP-diacylglycerol---serine O-phosphatidyltransferase: pssA (KP003_06450).
  L-Serine => L-Tryptophan. L-Serine + Indoleglycerol phosphate <=> L-Tryptophan + D-Glyceraldehyde 3-phosphate + H2O (R02722, EC 4.2.1.20). Catalysed by tryptophan synthase alpha chain: trpA (KP003_03595); tryptophan synthase beta chain: trpB (KP003_03730); tryptophan synthase beta chain: KP003_08225.
  D-Glycerate <=> Hydroxypyruvate. D-Glycerate + NAD+ <=> Hydroxypyruvate + NADH + H+ (R01388, EC 1.1.1.29). Catalysed by glycerate dehydrogenase: KP003_00205, KP003_11440.
  D-Glycerate => 2-Phospho-D-glycerate. D-Glycerate + ATP <=> 2-Phospho-D-glycerate + ADP (R08572, EC 2.7.1.165). Catalysed by glycerate 2-kinase: KP003_17400.
  2-Phospho-D-glycerate <=> 3-Phospho-D-glycerate (R01518, EC 5.4.2.11, 5.4.2.12). Catalysed by 2,3-bisphosphoglycerate-dependent phosphoglycerate mutase: gpmA (KP003_16880); 2,3-bisphosphoglycerate-independent phosphoglycerate mutase: gpmI (KP003_18060); 2,3-bisphosphoglycerate-independent phosphoglycerate mutase: KP003_10725.

Modules complete in this genome:
  Glycine cleavage system (M00621)
